A KEGG organism pathway
Organism: Nocardiopsis moroccensis ZS3416R2A (Prokaryotes > Bacteria > Actinomycetota > Streptosporangiales)
Projected from a reference pathway through KEGG orthologs, so not all of it need apply to this organism.
Only part of this genome's gene assignments is listed here.

## Genes
  secG (ACUKCB_11505): preprotein translocase subunit SecG [K03075]

This pathway is Quorum sensing - Nocardiopsis moroccensis ZS3416R2A.
KEGG pathway nmor02024
Class: Cellular Processes > Cellular community - prokaryotes
